A KEGG organism pathway
Organism: Gorilla gorilla gorilla (western lowland gorilla) (Eukaryotes > Animals > Mammals > Primates)
Genes are placed on KEGG's reference pathway by orthology. The organism may not use every step.

[Interactions and regulation (reference wiring, genes placed by orthology)]
- MIR17 group (MIR17, MIR18A, MIR18B, MIR20A, MIR20B, MIR92-1, MIR92-2, MIR92B) inhibits PTEN/134756931 [PTEN].
- MIR221 inhibits CDKN1B.
- MIR222 inhibits CDKN1B.
- MIRLET7C group (MIRLET7C, MIRLET7B, MIRLET7E, MIRLET7I, MIR98, MIRLET7G, MIRLET7F, MIRLET7A) inhibits KRAS, CDK6, CDC25A/CDC25B/CDC25C, HMGA2 and MIR107.
- MIR15B/MIR15A inhibits CCND1 group (CCND1, CCND2, CCNE1, CCNE2, 101144860 [CCND1]).
- MIR10B inhibits HOXD10.
- MIR21 inhibits PTEN/134756931 [PTEN].
- MIR221 inhibits DDIT4 and BMF.
- MIR135A/MIR135B inhibits APC2/APC.
- MIR21 inhibits PDCD4.
- MIR18A/MIR18B inhibits KRAS.
- MIR1 inhibits HDAC5/HDAC4, FOXP1, PIM1 and MET.
- MIR21 inhibits SPRY2.
- MIR34B/MIR34A/MIR34C inhibits MET.
- MIR221 inhibits PTEN/134756931 [PTEN].
- MIR222 inhibits PTEN/134756931 [PTEN].
- MIR29B-2 group (MIR29B-2, MIR29C, MIR29B-1, MIR29A) inhibits DNMT3A/DNMT3B.
- MIR133A/MIR133B inhibits MCL1.
- MIR21 inhibits HNRNPK and TP63.
- MIR124A inhibits CDK6.
- MIR122 inhibits SLC7A1, CCNG1 and HMOX1.
- MIR26B/MIR26A inhibits PTEN/134756931 [PTEN].
- MIR34B/MIR34A/MIR34C inhibits CDK6.
- MIR128 inhibits E2F3.
- MIR15B/MIR15A inhibits CCNE1/CCNE2.
- MIR7-3/MIR7-1/MIR7-2 inhibits EGFR and IRS2.
- MIR221 inhibits TIMP3.
- MIR222 inhibits TIMP3.
- MIR141 inhibits TGFB2.
- MIR183 inhibits EZR.
- MIR125B-1/MIR125B-2/MIR125A inhibits EGFR.
- MIRLET7C group inhibits STAT3, MYC, CASP3 and HRAS/KRAS/NRAS.
- MIR21 inhibits RECK and TIMP3.
- MIR146B/MIR146A inhibits MMP16.
- MIR34B/MIR34A/MIR34C inhibits NOTCH1 group (NOTCH1, NOTCH2, NOTCH3, NOTCH4).
- MIR128 inhibits BMI1.
- MIRLET7C group inhibits IGF2BP1 and TRIM71.
- MIR10B inhibits RASSF1, MAPK3/MAPK1, PRKCA/PRKCB/PRKCG, GRB2 and FGFR3/115932714 [FGFR3]/115932715 [FGFR3].
- MIR99A inhibits FGFR3/115932714 [FGFR3]/115932715 [FGFR3].
- MIR29B-2 group inhibits FGFR3/115932714 [FGFR3]/115932715 [FGFR3] and PDGFRA.
- MIR20A/MIR20B inhibits E2F1, E2F2 and E2F3.
- MIR34B/MIR34A/MIR34C inhibits SIRT1.
- MIR181A-2 group (MIR181A-2, MIR181A-1, MIR181C, MIR181B, MIR181D) inhibits ATM.
- MIR155 inhibits SOCS1.
- MIR30B group (MIR30B, MIR30D, MIR30C, MIR30A) inhibits ITGB3 and UBE2I.
- MIR125B-1/MIR125B-2/MIR125A inhibits FGFR3/115932714 [FGFR3]/115932715 [FGFR3] and KRAS.
- MIR195 inhibits FGFR3/115932714 [FGFR3]/115932715 [FGFR3], RAF1, PRKCA/PRKCB/PRKCG, MAP2K1/MAP2K2, MAPK3/MAPK1, SOS1/SOS2 and GRB2.
- MIR7-3/MIR7-1/MIR7-2 inhibits PRKCA/PRKCB/PRKCG and SHC1.
- MIR106B/MIR106A inhibits CDKN1A and E2F1.
- MIR32 inhibits BCL2L11.
- MIR15B/MIR15A inhibits BCL2, CCND1/101144860 [CCND1] and WNT3/WNT3A.
- MIR103 inhibits DICER1.
- MIR107 inhibits DICER1.
- MIR335 inhibits SOX4 and TNC group (TNC, TNN, TNR, 101147118 [TN]).
- MIR146B/MIR146A inhibits BRCA1.
- MIR20A/MIR20B inhibits CDKN1A.
- MIR125B-1/MIR125B-2/MIR125A inhibits ERBB2.
- MIR103 inhibits RPS6KA5, PRKCA/PRKCB/PRKCG and FGFR3/115932714 [FGFR3]/115932715 [FGFR3].
- MIR30B group inhibits PRKCA/PRKCB/PRKCG, PLCG1/PLCG2 and PDGFA.
- MIR21 inhibits TPM1 and SERPINB5.
- MIR21 inhibits ATM.
- MIR30B group inhibits ATM and TP53.
- MIR21 inhibits MARCKS and BMPR2.
- MIR146B/MIR146A inhibits ROCK1.
- MIR205 inhibits ZEB2, ERBB3 and PRKCE.
- MIR193B inhibits PLAU.
- MIR345 inhibits 101130854 [ABCC1]/115932928 [ABCC1].
- MIR10B inhibits ATM and MDM2/MDM4.
- MIR125B-1/MIR125B-2/MIR125A inhibits CDKN2A and TP53.
- MIR125B-1/MIR125B-2/MIR125A inhibits BAK1.
- MIR17 inhibits VIM.
- MIR7-3/MIR7-1/MIR7-2 inhibits 101130854 [ABCC1]/115932928 [ABCC1].
- MIR221 inhibits ATM and MDM2.

[Genes]
- WNT3 (101133265): proto-oncogene Wnt-3 [K00312]
- WNT3A (101148241): protein Wnt-3a [K00312]
- WNT3A (115931239): protein Wnt-3a [K00312]
- HMOX1 (101152785): heme oxygenase 1 [K00510; EC 1.14.14.18]
- DNMT1 (101132302): DNA (cytosine-5)-methyltransferase 1 isoform X1 [K00558; EC 2.1.1.37]
- PIK3CA (101143811): phosphatidylinositol 4,5-bisphosphate 3-kinase catalytic subunit alpha isoform [K00922; EC 2.7.1.153]
- PIK3CD (101146434): phosphatidylinositol 4,5-bisphosphate 3-kinase catalytic subunit delta isoform isoform X1 [K00922; EC 2.7.1.153]
- PIK3CB (101152123): phosphatidylinositol 4,5-bisphosphate 3-kinase catalytic subunit beta isoform [K00922; EC 2.7.1.153]
- PTEN (101147526): phosphatidylinositol 3,4,5-trisphosphate 3-phosphatase and dual-specificity protein phosphatase PTEN isoform X1 [K01110; EC 3.1.3.16, 3.1.3.48, 3.1.3.67]
- 134756931: LOW QUALITY PROTEIN: phosphatidylinositol 3,4,5-trisphosphate 3-phosphatase and dual-specificity protein phosphatase PTEN-like [K01110; EC 3.1.3.16, 3.1.3.48, 3.1.3.67]
- PLCG1 (101135199): 1-phosphatidylinositol 4,5-bisphosphate phosphodiesterase gamma-1 isoform X1 [K01116; EC 3.1.4.11]
- PLAU (101137500): urokinase-type plasminogen activator [K01348; EC 3.4.21.73]
- MMP9 (101138361): matrix metalloproteinase-9 [K01403; EC 3.4.24.35]
- GLS (101136341): glutaminase kidney isoform, mitochondrial isoform X1 [K01425; EC 3.5.1.2]
- GLS2 (101148975): glutaminase liver isoform, mitochondrial isoform X5 [K01425; EC 3.5.1.2]
- APC2 (101130129): adenomatous polyposis coli protein 2 isoform X1 [K02085]
- APC (101137098): adenomatous polyposis coli protein isoform X2 [K02085]
- CDK6 (109023121): cyclin-dependent kinase 6 [K02091; EC 2.7.11.22]
- BCL2 (101136123): apoptosis regulator Bcl-2 [K02161]
- CASP3 (101126742): caspase-3 isoform X1 [K02187; EC 3.4.22.56]
- FZD3 (101143757): frizzled-3 [K02329]
- MCL1 (101137633): induced myeloid leukemia cell differentiation protein Mcl-1 isoform X1 [K02539]
- NFKB1 (101153465): nuclear factor NF-kappa-B p105 subunit isoform X1 [K02580]
- NOTCH1 (109024942): neurogenic locus notch homolog protein 1 [K02599]
- PIK3R3 (101129336): phosphatidylinositol 3-kinase regulatory subunit gamma isoform X1 [K02649]
- PIK3R1 (101130978): phosphatidylinositol 3-kinase regulatory subunit alpha isoform X2 [K02649]
- PIK3R2 (101135298): phosphatidylinositol 3-kinase regulatory subunit beta [K02649]
- PRKCA (101124828): protein kinase [K02677; EC 2.7.11.13]
- HRAS (101136425): GTPase HRas isoform X1 [K02833]
- SOS1 (101130824): son of sevenless homolog 1 isoform X1 [K03099]
- SOS2 (101137539): son of sevenless homolog 2 [K03099]
- PDGFA (101132059): platelet-derived growth factor subunit [K04359]
- EGFR (101126190): epidermal growth factor receptor isoform X1 [K04361; EC 2.7.10.1]
- PDGFRA (101124928): platelet-derived growth factor receptor alpha isoform X2 [K04363; EC 2.7.10.1]
- GRB2 (101133976): growth factor receptor-bound protein 2 [K04364]
- RAF1 (101136454): RAF proto-oncogene serine/threonine-protein kinase isoform X3 [K04366; EC 2.7.11.1]
- MAP2K1 (101132391): dual specificity mitogen-activated protein kinase kinase 1 isoform X1 [K04368; EC 2.7.12.2]
- MAP2K2 (101126885): dual specificity mitogen-activated protein kinase kinase 2 [K04369; EC 2.7.12.2]
- MAPK3 (101135988): LOW QUALITY PROTEIN: mitogen-activated protein kinase 3 [K04371; EC 2.7.11.24]
- MAPK1 (101140164): mitogen-activated protein kinase 1 [K04371; EC 2.7.11.24]
- MYC (101137026): myc proto-oncogene protein [K04377]
- STMN1 (101146904): stathmin [K04381]
- CRKL (101127403): crk-like protein [K04438]
- CRK (101154185): adapter molecule crk isoform X1 [K04438]
- RPS6KA5 (101152851): ribosomal protein S6 kinase alpha-5 isoform X1 [K04445; EC 2.7.11.1]
- TP53 (101133524): cellular tumor antigen p53 isoform X3 [K04451]
- MAPK7 (101137450): mitogen-activated protein kinase 7 isoform X1 [K04464; EC 2.7.11.24]
- CREBBP (101144808): CREB-binding protein isoform X1 [K04498; EC 2.3.1.48]
- EP300 (101153383): histone acetyltransferase p300 isoform X2 [K04498; EC 2.3.1.48]
- CCND1 (101130447): G1/S-specific cyclin-D1 [K04503]
- 101144860: G1/S-specific cyclin-D1 [K04503]
- RHOA (101134778): transforming protein RhoA [K04513]
- ROCK1 (101154194): rho-associated protein kinase 1 [K04514; EC 2.7.11.39]
- BMPR2 (101152104): bone morphogenetic protein receptor type-2 isoform X1 [K04671; EC 2.7.11.30]
- STAT3 (101135038): signal transducer and activator of transcription 3 isoform X1 [K04692]
- SOCS1 (101131805): suppressor of cytokine signaling 1 [K04694]
- PIM1 (101133658): serine/threonine-protein kinase pim-1 [K04702; EC 2.7.11.1]
- ATM (101123696): serine-protein kinase ATM isoform X1 [K04728; EC 2.7.11.1]
- ERBB2 (101140885): receptor tyrosine-protein kinase erbB-2 isoform X2 [K05083; EC 2.7.10.1]
- ERBB3 (109025126): receptor tyrosine-protein kinase erbB-3 [K05084; EC 2.7.10.1]
- PDGFRB (101150577): platelet-derived growth factor receptor beta isoform X1 [K05089; EC 2.7.10.1]
- FGFR3 (101139997): LOW QUALITY PROTEIN: fibroblast growth factor receptor 3 [K05094; EC 2.7.10.1]
- 115932714: LOW QUALITY PROTEIN: fibroblast growth factor receptor 3-like [K05094; EC 2.7.10.1]
- 115932715: LOW QUALITY PROTEIN: fibroblast growth factor receptor 3-like [K05094; EC 2.7.10.1]
- MET (101127399): hepatocyte growth factor receptor isoform X2 [K05099; EC 2.7.10.1]
- VEGFA (101131949): vascular endothelial growth factor [K05448]
- EFNA5 (101124086): ephrin-A5 isoform X1 [K05462]
- EFNA2 (101129420): ephrin-A2 [K05462]
- EFNA3 (101146217): ephrin-A3 isoform X1 [K05462]
- EFNA4 (115930092): ephrin-A4 isoform X1 [K05462]
- EFNA1 (129526540): ephrin-A [K05462]
- ABCB1 (101140916): ATP-dependent translocase ABCB1 [K05658; EC 7.6.2.2]
- 101130854: multidrug resistance-associated protein 1 [K05665; EC 7.6.2.3]
- 115932928: LOW QUALITY PROTEIN: multidrug resistance-associated protein 1-like [K05665; EC 7.6.2.3]
- PAK4 (101127864): serine/threonine-protein kinase PAK 4 isoform X1 [K05734; EC 2.7.11.1]
- RDX (101126000): radixin isoform X2 [K05762]
- PLCG2 (101133643): 1-phosphatidylinositol 4,5-bisphosphate phosphodiesterase gamma-2 [K05859; EC 3.1.4.11]
- CDC25B (101127265): M-phase inducer phosphatase 2 isoform X7 [K05866; EC 3.1.3.48]
- CDC25C (101150213): M-phase inducer phosphatase 3 isoform X1 [K05867; EC 3.1.3.48]
- HDAC1 (101151959): histone deacetylase 1 isoform X1 [K06067; EC 3.5.1.98]
- HDAC2 (109023024): histone deacetylase 2 isoform X1 [K06067; EC 3.5.1.98]
- TNC (101144256): tenascin [K06252]
- 101147118: tenascin-X-like isoform X1 [K06252]
- TNN (101150034): tenascin-N [K06252]
- TNR (101152209): tenascin-R isoform X1 [K06252]
- CD44 (101144155): CD44 antigen isoform X7 [K06256]
- SHC1 (101136424): SHC-transforming protein 1 isoform X3 [K06279]
- ITGA5 (101134285): integrin alpha-5 [K06484]
- ITGB3 (101149719): integrin beta-3 [K06493]
- ABL1 (101127165): tyrosine-protein kinase ABL1 isoform X2 [K06619; EC 2.7.10.2]
- E2F3 (101138211): transcription factor E2F3 isoform X3 [K06620]
- CDKN2A (101145463): cyclin-dependent kinase inhibitor 2A isoform X1 [K06621]
- CDKN1B (101147653): cyclin-dependent kinase inhibitor 1B [K06624]
- CDKN1A (101126640): cyclin-dependent kinase inhibitor 1 isoform X1 [K06625]
- CCNE1 (101134470): G1/S-specific cyclin-E1 isoform X1 [K06626]
- CCNE2 (101153263): G1/S-specific cyclin-E2 [K06626]
- MDM2 (101129964): E3 ubiquitin-protein ligase Mdm2 isoform X1 [K06643; EC 2.3.2.27]
- CDC25A (101142222): M-phase inducer phosphatase 1 isoform X1 [K06645; EC 3.1.3.48]
- IRS2 (101127585): insulin receptor substrate 2 [K07187]
- MTOR (101138990): serine/threonine-protein kinase mTOR [K07203; EC 2.7.11.1]
- RPTOR (101137206): regulatory-associated protein of mTOR [K07204]
- IKBKB (101141659): inhibitor of nuclear factor kappa-B kinase subunit beta isoform X1 [K07209; EC 2.7.11.10]
- CYP1B1 (101134278): cytochrome P450 1B1 [K07410; EC 1.14.14.1]
- CYP24A1 (101142284): 1 [K07436; EC 1.14.15.16]
- VIM (101137880): vimentin [K07606]
- KRAS (101144039): GTPase KRas isoform X1 [K07827]
- NRAS (101146562): GTPase NRas [K07828]
- MMP16 (101151831): matrix metalloproteinase-16 [K07996; EC 3.4.24.-]
- EZR (101134827): ezrin isoform X1 [K08007]
- DDIT4 (101152684): DNA damage-inducible transcript 4 protein [K08270]
- ST14 (101128044): suppressor of tumorigenicity 14 protein [K08670; EC 3.4.21.109]
- HMGA2 (101142459): high mobility group protein HMGI-C isoform X2 [K09283]
- HOXD10 (101137304): homeobox protein Hox-D10 [K09295]
- ZEB1 (101134386): zinc finger E-box-binding homeobox 1 isoform X3 [K09299]
- E2F2 (129533700): transcription factor E2F2 isoform X1 [K09389]
- RASSF1 (101124427): ras association domain-containing protein 1 isoform X2 [K09850]
- MDM4 (101133824): protein Mdm4 isoform X1 [K10127]
- SERPINB5 (101137835): serpin B5 [K10139]
- CCNG1 (101123855): cyclin-G1 [K10145]
- TP63 (101153691): tumor protein 63 isoform X4 [K10149]
- CCND2 (101139749): G1/S-specific cyclin-D2 [K10151]
- TPM1 (101134313): tropomyosin alpha-1 chain isoform X11 [K10373]
- UBE2I (101145296): SUMO-conjugating enzyme UBC9 isoform X2 [K10577]
- BRCA1 (101138567): breast cancer type 1 susceptibility protein homolog isoform X1 [K10605; EC 2.3.2.27]
- HDAC5 (101128693): histone deacetylase 5 isoform X1 [K11406; EC 3.5.1.98]
- HDAC4 (101142824): histone deacetylase 4 isoform X1 [K11406; EC 3.5.1.98]
- SIRT1 (101147879): NAD-dependent protein deacetylase sirtuin-1 isoform X1 [K11411; EC 2.3.1.286]
- EZH2 (101147968): histone-lysine N-methyltransferase EZH2 isoform X1 [K11430; EC 2.1.1.356]
- BMI1 (101127543): polycomb complex protein BMI-1 [K11459]
- DICER1 (101124693): endoribonuclease Dicer isoform X1 [K11592; EC 3.1.26.-]
- PTGS2 (101146681): prostaglandin G/H synthase 2 [K11987; EC 1.14.99.1]
- TRIM71 (101124306): E3 ubiquitin-protein ligase TRIM71 isoform X1 [K12035; EC 2.3.2.27]
- MARCKS (115934940): myristoylated alanine-rich C-kinase substrate [K12561]
- HNRNPK (101132586): heterogeneous nuclear ribonucleoprotein K isoform X1 [K12886]
- TGFB2 (101125504): transforming growth factor beta-2 proprotein isoform X2 [K13376]
- SLC7A1 (109024895): solute carrier family 7 (cationic amino acid transporter), member 1 [K13863]
- BAK1 (101154455): bcl-2 homologous antagonist/killer isoform X2 [K14021]
- SLC45A3 (101148000): solute carrier family 45, member 3 [K15379]
- IRS1 (101132740): insulin receptor substrate 1 [K16172]
- BCL2L11 (101149097): bcl-2-like protein 11 isoform X1 [K16341]
- THBS1 (101135507): thrombospondin-1 [K16857]
- MIR21 (102464124): microRNA 21 [K16863]
- MIR10B (102464157): microRNA 10 [K16864]
- PDCD4 (101134261): programmed cell death protein 4 [K16865]
- TIMP3 (101146657): metalloproteinase inhibitor 3 [K16866]
- MIR133A (102464109): microRNA 133 [K16970]
- MIR133B (102466601): microRNA 133 [K16970]
- MIR1 (102464967): microRNA 1 [K16972]
- MIR206 (102466582): microRNA 206 [K16973]
- MIR375 (102465037): microRNA 375 [K16976]
- MIRLET7C (102464965): microRNA let-7 [K16980]
- MIRLET7B (102464966): microRNA let-7 [K16980]
- MIRLET7E (102464968): microRNA let-7 [K16980]
- MIRLET7I (102464970): microRNA let-7 [K16980]
- MIR98 (102465912): microRNA let-7 [K16980]
- MIRLET7G (102465951): microRNA let-7 [K16980]
- MIRLET7F (102466122): microRNA let-7 [K16980]
- MIRLET7A (102466560): microRNA let-7 [K16980]
- MIR34B (102465061): microRNA 34 [K16982]
- MIR34A (102466005): microRNA 34 [K16982]
- MIR34C (102466570): microRNA 34 [K16982]
- MIR26B (102464975): microRNA 26 [K16984]
- MIR26A (102466283): microRNA 26 [K16984]
- MIR15B (102464102): microRNA 15 [K16986]
- MIR15A (102466009): microRNA 15 [K16986]
- MIR103 (102464146): microRNA 103 [K16989]
- MIR125B-1 (102464106): microRNA 125 [K16993]
- MIR125B-2 (102464116): microRNA 125 [K16993]
- MIR125A (102466127): microRNA 125 [K16993]
- MIR29B-2 (102464144): microRNA 29 [K16995]
- MIR29C (102464971): microRNA 29 [K16995]
- MIR29B-1 (102466003): microRNA 29 [K16995]
- MIR29A (102466920): microRNA 29 [K16995]
- MIR17 (102464188): microRNA 17 [K17002]
- MIR18A (102464189): microRNA 18 [K17003]
- MIR18B (102465113): microRNA 18 [K17003]
- MIR20A (102464190): microRNA 20 [K17006]
- MIR20B (102465062): microRNA 20 [K17006]
- MIR92-1 (102466010): microRNA 92 [K17008]
- MIR92-2 (102466012): microRNA 92 [K17008]
- MIR92B (102466266): microRNA 92 [K17008]
- MIR155 (102466134): microRNA 155 [K17009]
- MIR221 (102464175): microRNA 221 [K17010]
- MIR222 (102464976): microRNA 222 [K17011]
- MIR146B (102464979): microRNA 146 [K17012]
- MIR146A (102465003): microRNA 146 [K17012]
- MIR141 (102466275): microRNA 141 [K17018]
- MIR122 (102465031): microRNA 122 [K17020]
- MIR150 (102465055): microRNA 150 [K17024]
- MIR181A-2 (102464159): microRNA 181 [K17025]
- MIR181A-1 (102464183): microRNA 181 [K17025]
- MIR181C (102466294): microRNA 181 [K17025]
- MIR181B (102466301): microRNA 181 [K17025]
- MIR181D (102466565): microRNA 181 [K17025]
- MIR195 (102465911): microRNA 195 [K17029]
- MIR335 (102464995): microRNA 335 [K17033]
- MIR106B (102464201): microRNA 106 [K17034]
- MIR106A (102464208): microRNA 106 [K17034]
- MIR32 (102466285): microRNA 32 [K17039]
- MIR30B (102464105): microRNA 30 [K17110]
- MIR30D (102464180): microRNA 30 [K17110]
- MIR30C (102464988): microRNA 30 [K17110]
- MIR30A (102466284): microRNA 30 [K17110]
- MIR27A (102464197): microRNA 27 [K17112]
- MIR27B (102464989): microRNA 27 [K17112]
- MIR96 (102466308): microRNA 96 [K17114]
- MIR183 (102464205): microRNA 183 [K17116]
- MIR124A (102464150): microRNA 124 [K17126]
- MIR128 (102464969): microRNA 128 [K17130]
- MIR192 (102464993): microRNA 192 [K17131]
- MIR135A (102464111): microRNA 135 [K17144]
- MIR135B (102466597): microRNA 135 [K17144]
- MIR193B (102465005): microRNA 193 [K17148]
- MIR205 (102464167): microRNA 205 [K17150]
- MIR215 (102464196): microRNA 215 [K17167]
- MIR7-3 (102464154): microRNA 7 [K17365]
- MIR7-1 (102465913): microRNA 7 [K17365]
- MIR7-2 (102466921): microRNA 7 [K17365]
- MIR99A (102464139): microRNA 99 [K17367]
- MIR345 (102465049): microRNA 345 [K17375]
- SPRY2 (101150416): protein sprouty homolog 2 [K17383]
- PDGFB (101138492): platelet-derived growth factor subunit [K17386]
- KIF23 (101148651): kinesin-like protein KIF23 isoform X2 [K17387]
- CDCA5 (101134408): sororin isoform X6 [K17390]
- IGF2BP1 (101133027): insulin-like growth factor 2 mRNA-binding protein 1 isoform X1 [K17391]
- MIR107 (102464148): microRNA 107 [K17396]
- DNMT3A (101149451): DNA (cytosine-5)-methyltransferase 3A isoform X2 [K17398; EC 2.1.1.37]
- DNMT3B (101154595): DNA (cytosine-5)-methyltransferase 3B isoform X1 [K17398; EC 2.1.1.37]
- ZFPM2 (101142039): zinc finger protein ZFPM2 isoform X1 [K17442]
- SHC4 (101154420): SHC-transforming protein 4 [K17449]
- E2F1 (101137595): transcription factor E2F1 [K17454]
- BMF (101137694): Bcl-2-modifying factor [K17460]
- RECK (101129584): reversion-inducing-cysteine-rich protein with kazal motifs [K17461]
- PRKCE (101133595): protein kinase [K18050; EC 2.7.11.13]
- PRKCB (101150691): protein kinase [K19662; EC 2.7.11.13]
- PRKCG (101139074): protein kinase [K19663; EC 2.7.11.13]
- NOTCH2 (101149786): neurogenic locus notch homolog protein 2 [K20994]
- NOTCH3 (101134343): neurogenic locus notch homolog protein 3 [K20995]
- NOTCH4 (101150579): neurogenic locus notch homolog protein 4 isoform X1 [K20996]
- FSCN1 (101132310): fascin [K23551]
- ZEB2 (101153677): zinc finger E-box-binding homeobox 2 isoform X4 [K23560]
- SOX4 (101139307): transcription factor SOX-4 [K23581]
- FOXP1 (101138547): forkhead box protein P1 isoform X2 [K23582]

The pathway described above: MicroRNAs in cancer - Gorilla gorilla gorilla (western lowland gorilla)
KEGG pathway ggo05206
Class: Human Diseases > Cancer: overview
